MapMan bin: Lipid metabolism > phytosterol biosynthesis > plant sterol pathway > obtusifoliol 14-alpha demethylase
Species: Sequoiadendron giganteum
Database: MapMan bin assignment (PLAZA 5.0)
Identifier: 5.5.1.2
Parent bin: Lipid metabolism > phytosterol biosynthesis > plant sterol pathway

Genes assigned to this bin (2):
- SEGI_21583
- SEGI_35639
